Propanoate metabolism - Geobacillus kaustophilus
KEGG pathway gka00640
Organism: Geobacillus kaustophilus (Prokaryotes > Bacteria > Bacilli > Geobacillus)
Derived from the reference map by orthology, which does not show that the pathway is active here.
Class: Metabolism > Carbohydrate metabolism

Propanoyl-CoA metabolism, propanoyl-CoA => succinyl-CoA (module M00741, partly present)
1. Propanoyl-CoA => (S)-Methylmalonyl-CoA. ATP + Propanoyl-CoA + HCO3- <=> ADP + Orthophosphate + (S)-Methylmalonyl-CoA (R01859, EC 6.4.1.3). Catalysed by propionyl-CoA carboxylase beta subunit: GK2349.
2. (S)-Methylmalonyl-CoA <=> (R)-Methylmalonyl-CoA. (R)-Methylmalonyl-CoA <=> (S)-Methylmalonyl-CoA (R02765, EC 5.1.99.1). Catalysed by methylmalonyl-CoA/ethylmalonyl-CoA epimerase: GK2350.
3. (R)-Methylmalonyl-CoA <=> Succinyl-CoA (R00833, EC 5.4.99.2). Catalysed by methylmalonyl-CoA mutase: GK2370, GK2371.

Further reactions
  Propanoyl-CoA <=> Propenoyl-CoA. Electron-transferring flavoprotein + Propanoyl-CoA <=> Reduced electron-transferring flavoprotein + Propenoyl-CoA (R04432, EC 1.3.8.1). Catalysed by butyryl-CoA dehydrogenase: GK3393.
  Propenoyl-CoA <=> 3-Hydroxypropionyl-CoA. 3-Hydroxypropionyl-CoA <=> Propenoyl-CoA + H2O (R03045, EC 4.2.1.17). Catalysed by enoyl-CoA hydratase: GK2039.
  3-Oxopropanoate => Acetyl-CoA. 3-Oxopropanoate + CoA + NAD+ <=> Acetyl-CoA + CO2 + NADH + H+ (R00705, EC 1.2.1.18, 1.2.1.27). Catalysed by malonate-semialdehyde dehydrogenase (acetylating) / methylmalonate-semialdehyde dehydrogenase: GK1426, iolA (GK1887), GK1951.
  3-Oxopropanoate => Acetyl-CoA. 3-Oxopropanoate + CoA + NADP+ <=> Acetyl-CoA + CO2 + NADPH + H+ (R00706, EC 1.2.1.18). Catalysed by malonate-semialdehyde dehydrogenase (acetylating) / methylmalonate-semialdehyde dehydrogenase: GK1426, iolA, GK1951.
  Oxaloacetate + Propanoyl-CoA <=> 2-Methylcitrate. 2-Methylcitrate + CoA <=> Propanoyl-CoA + Oxaloacetate + H2O (R00931, EC 2.3.3.5). Catalysed by 2-methylcitrate synthase: GK2736.
  (Z)-But-2-ene-1,2,3-tricarboxylate <=> (2S,3R)-3-Hydroxybutane-1,2,3-tricarboxylate. (2S,3R)-3-Hydroxybutane-1,2,3-tricarboxylate <=> (Z)-But-2-ene-1,2,3-tricarboxylate + H2O (R04425, EC 4.2.1.99). Catalysed by aconitate hydratase A / 2-methylisocitrate dehydratase: citB (GK1347).
  (2S,3R)-3-Hydroxybutane-1,2,3-tricarboxylate <=> Succinate. (2S,3R)-3-Hydroxybutane-1,2,3-tricarboxylate <=> Pyruvate + Succinate (R00409, EC 4.1.3.30). Catalysed by isocitrate/methylisocitrate lyase: GK0676.
  Propanoyl-CoA <=> Propionyladenylate. Propionyladenylate + CoA <=> AMP + Propanoyl-CoA (R00926, EC 6.2.1.1). Catalysed by acetyl-CoA synthetase: GK2759, GK2793, GK2806.
  Propionyladenylate <=> Propanoate. ATP + Propanoate <=> Diphosphate + Propionyladenylate (R01354, EC 6.2.1.1). Catalysed by acetyl-CoA synthetase: GK2759, GK2793, GK2806.
  Propanoyl phosphate <=> Propanoyl-CoA. Propanoyl-CoA + Orthophosphate <=> Propanoyl phosphate + CoA (R00921, EC 2.3.1.8). Catalysed by phosphate acetyltransferase: GK3415; putative phosphotransacetylase: GK0959.
  Thiamin diphosphate + 2-Oxobutanoate => 2-(alpha-Hydroxypropyl)thiamine diphosphate. 2-Oxobutanoate + Thiamin diphosphate <=> 2-(alpha-Hydroxypropyl)thiamine diphosphate + CO2 (R10996, EC 1.2.4.4). Catalysed by 2-oxoisovalerate dehydrogenase E1 component subunit alpha: GK2027, GK2378; 2-oxoisovalerate dehydrogenase E1 component subunit beta: GK2024, GK2377.
  2-(alpha-Hydroxypropyl)thiamine diphosphate + Enzyme N6-(lipoyl)lysine <=> Enzyme N6-(S-propyldihydrolipoyl)lysine + Thiamin diphosphate (R10997, EC 1.2.4.4). Catalysed by 2-oxoisovalerate dehydrogenase E1 component subunit alpha: GK2027, GK2378; 2-oxoisovalerate dehydrogenase E1 component subunit beta: GK2024, GK2377.
  Enzyme N6-(S-propyldihydrolipoyl)lysine => Enzyme N6-(dihydrolipoyl)lysine + Propanoyl-CoA. Propanoyl-CoA + Enzyme N6-(dihydrolipoyl)lysine <=> CoA + Enzyme N6-(S-propyldihydrolipoyl)lysine (R10998, EC 2.3.1.168). Catalysed by 2-oxoisovalerate dehydrogenase E2 component (dihydrolipoyl transacylase): GK2376.
  Enzyme N6-(dihydrolipoyl)lysine => Enzyme N6-(lipoyl)lysine. Enzyme N6-(dihydrolipoyl)lysine + NAD+ <=> Enzyme N6-(lipoyl)lysine + NADH + H+ (R07618, EC 1.8.1.4). Catalysed by dihydrolipoyl dehydrogenase: GK1061, GK2379.
  Propanoate <=> Propanoyl phosphate. ATP + Propanoate <=> ADP + Propanoyl phosphate (R01353, EC 2.7.2.1). Catalysed by acetate kinase: GK2785.
  Propenoyl-CoA => Propanoyl-CoA. Propanoyl-CoA + NADP+ <=> Propenoyl-CoA + NADPH + H+ (R00919, EC 1.3.1.-). Catalysed by acrylyl-CoA reductase (NADPH): GK1429.
  Acetyl-CoA => Malonyl-CoA. ATP + Acetyl-CoA + HCO3- <=> ADP + Orthophosphate + Malonyl-CoA (R00742, EC 6.4.1.2). Catalysed by acetyl-CoA carboxylase, biotin carboxylase subunit: GK1599, GK2399; acetyl-CoA carboxylase carboxyl transferase subunit alpha: GK2741; acetyl-CoA carboxylase carboxyl transferase subunit beta: GK2742; acetyl-CoA carboxylase biotin carboxyl carrier protein: GK1600, GK2400.
  (S)-Methylmalonate semialdehyde => Propanoyl-CoA. (S)-Methylmalonate semialdehyde + CoA + NAD+ <=> Propanoyl-CoA + CO2 + NADH + H+ (R00935, EC 1.2.1.27). Catalysed by malonate-semialdehyde dehydrogenase (acetylating) / methylmalonate-semialdehyde dehydrogenase: GK1426, iolA, GK1951.
  Succinate <=> Succinyl-CoA. ATP + Succinate + CoA <=> ADP + Orthophosphate + Succinyl-CoA (R00405, EC 6.2.1.5). Catalysed by succinyl-CoA synthetase alpha subunit: sucD (GK1209); succinyl-CoA synthetase beta subunit: sucC (GK1208).
  2-Hydroxybutanoic acid <=> 2-Oxobutanoate. 2-Hydroxybutanoic acid + NAD+ <=> 2-Oxobutanoate + NADH + H+ (R01000, EC 1.1.1.27). Catalysed by L-lactate dehydrogenase: GK0475.
  Glycerone phosphate => Methylglyoxal. Glycerone phosphate <=> Methylglyoxal + Orthophosphate (R01016, EC 4.2.3.3). Catalysed by methylglyoxal synthase: GK2184.
  (S)-Lactaldehyde <=> Methylglyoxal. (S)-Lactaldehyde + NADP+ <=> Methylglyoxal + NADPH + H+ (R02260, EC 1.1.1.283). Catalysed by methylglyoxal/glyoxal reductase: GK0562.
